S-adenosyl-L-methionine biosynthesis

Organism: Humulus lupulus
Source: HopCyc enzyme list, placed on PMN pathways by enzyme name (computationally predicted pathway/genome database)

Reaction steps:
1. ATP + L-methionine + H2O => S-adenosyl-L-methionine + phosphate + diphosphate (EC 2.5.1.6; S-ADENMETSYN-RXN)
   enzyme: methionine adenosyltransferase, encoded by 000228F.G40, 000702F.G11, 000364F.G29, 000185F.G19, 004097F.G14, 006713F.G2

Genes (6): 000228F.G40, 000702F.G11, 000364F.G29, 000185F.G19, 004097F.G14, 006713F.G2

Identifier: SAM-PWY
Synonyms: S-adenosylmethionine biosynthesis
Pathway class: S-adenosyl-L-methionine Biosynthesis
Part of: L-methionine salvage cycle I (bacteria and plants); L-methionine salvage cycle II (plants)
Linked pathways: L-methionine -> L-methionine biosynthesis I
Evidence in the reference record: experimental

Summary (from the reference record of this pathway):
The biosynthesis of S-adenosylmethionine (SAM), an important methyl donor, is from methionine. The condensation of methionine and ATP results in a positively charged and thus active sulfonium ion in SAM, and consequently the bounded methyl group can be easily transferred to methyl acceptors.
